Organism: Amazona collaria. Proteins placed by automatic annotation (unreviewed entries).

Member: leukotriene-A4 hydrolase (EC 3.3.2.6). Genes: ENSACOG00000006845.1 (A0A8B9FJS9)
  leukotriene A4 + H2O = leukotriene B4 [RHEA:22324]

Pathway: leukotriene B4 biosynthesis (lipid metabolism) in Amazona collaria.
